pyrimidine ribonucleosides salvage I

Organism: Marchantia polymorpha
Source: MpolymorphaCyc enzyme list, placed on PMN pathways by enzyme name (computationally predicted pathway/genome database)

Identifier: PWY-7193
Pathway class: Pyrimidine Nucleotide Salvage
Part of: superpathway of pyrimidine ribonucleosides salvage
Linked pathways: CMP -> CMP phosphorylation; UMP -> UTP and CTP de novo biosynthesis
Evidence in the reference record: experimental

Summary (from the reference record of this pathway):
General Background The essential ribonucleoside triphosphates (UTP and CTP) can be synthesized either de novo (see superpathway of pyrimidine ribonucleotides de novo biosynthesis) or by utilizing free pyrimidine bases (uracil and cytosine) or their nucleosides (uridine and cytidine) by importing them from the environment. Both free bases and nucleosides can be imported into the cell by specialized transporters [PMID 8982282, 22616996, 22857534]. On the other hand, nucleotides (which are phosphorylated) can not be imported due to their negative charge, and thus can not be salvaged from the environment. Salvage is very important for many types of organisms and cells. Studies with the plant Arabidopsis thaliana showed that uracil salvage is necessary for early development [PMID 19563437] and that uridine salvage plays a crucial role in photoassimilate allocation and partioning [PMID 21828290]. The inability to salvage uracil caused a light-dependent dramatic pale-green to albino phenotype, dwarfism and the inability to produce viable progeny in loss-of-function mutants [PMID 19563437]. In mammals it is generally accepted that only the liver and kidney maintain de novo pyrimidine and purine synthesis, and supply other tissues and organs, including the brain, with pyrimidine nucleosides (mainly uridine) and purine nucleosides and bases for nucleotide synthesis [PMID 11782482, 15772079, 16769123]. Any of the pyrimidine bases and pyrimidine nucleosides can in theory serve as a total source of pyrimidine for ribonucleoside triphosphates biosynthesis (and subsequently for deoxyribonucleoside triphosphates synthesis). It is well documented that yeast prefer to salvage nucleobases, while animals prefer the salvage of nucleosides. About This Pathway The key enzyme in this salvage pathway is uridine-cytidine kinase (also known as uridine kinase, EC 2.7.1.48). This enzyme catalyzes the phosphorylation of the nucleosides uridine and cytidine to their monophosphate forms. The enzyme is found in archaea, bacteria, fungi, plants and animals, although some differences exists among the enzymes. For example, the enzyme from Escherichia coli prefers GTP as the phosphate donor [PMID 211379], while the mammalian enzyme prefers ATP. The enzymes from Arabidopsis thaliana are dual-domain proteins, with the second domain resembling EC 2.4.2.9, uracil phosphoribosyltransferase, although they were shown to lack such activity [PMID 19563437]. Another enzyme that participates in the salvage of nucleosides is cytidine deaminase (EC 3.5.4.5). It has been shown in Escherichia coli that exogenously supplied cytidine is not directly converted to CMP. Instead, a very active cytidine deaminase converts it rapidly to uridine, which is phosphorylated to UMP, and eventually converted to UTP and CTP. However, exogenously supplied cytidine will be phosphorylated to CMP if cytidine deaminase is blocked by mutation. This pathway was shown to be the exclusive pyrimidine ribonucleoside salvage pathway operating in potato tubers [PMID 12244448].

Reaction steps:
1. H+ + H2O + cytidine => uridine + ammonium (EC 3.5.4.5; CYTIDEAM2-RXN)
   enzyme: cytidine deaminase, encoded by Mapoly0047s0014
2. uridine + ATP => H+ + UMP + ADP (EC 2.7.1.48; URIDINEKIN-RXN)
   enzyme: uridine kinase, encoded by Mapoly0101s0040, Mapoly0011s0131, Mapoly0030s0147, Mapoly0096s0074
3. cytidine + ATP => CMP + ADP + H+ (EC 2.7.1.48, 2.7.1.213; CYTIKIN-RXN)
   enzyme: cytidine kinase, encoded by Mapoly0036s0006

Genes (6): Mapoly0047s0014, Mapoly0101s0040, Mapoly0011s0131, Mapoly0030s0147, Mapoly0096s0074, Mapoly0036s0006
